Organism: Eutrema salsugineum
Source: PlantRegMap (part 7 of 7)
Method: promoter scan with the factor's binding motif, no further support

Genes with the motif in their promoter, continued:
Thhalv10022294m.g, Thhalv10011131m.g, Thhalv10007727m.g, Thhalv10017810m.g, Thhalv10001435m.g, Thhalv10026264m.g, Thhalv10012006m.g, Thhalv10012690m.g, Thhalv10011760m.g, Thhalv10005557m.g, Thhalv10028563m.g, Thhalv10012119m.g, Thhalv10024409m.g, Thhalv10015653m.g, Thhalv10019331m.g, Thhalv10016186m.g, Thhalv10020469m.g, Thhalv10006618m.g, Thhalv10010478m.g, Thhalv10011420m.g, Thhalv10000075m.g, Thhalv10020317m.g, Thhalv10008399m.g, Thhalv10026160m.g, Thhalv10009175m.g,
Thhalv10018877m.g, Thhalv10018097m.g, Thhalv10028811m.g, Thhalv10005882m.g, Thhalv10018240m.g, Thhalv10012359m.g, Thhalv10009497m.g, Thhalv10016328m.g, Thhalv10019714m.g, Thhalv10014376m.g, Thhalv10013498m.g, Thhalv10020696m.g, Thhalv10019412m.g, Thhalv10023907m.g, Thhalv10013526m.g, Thhalv10022780m.g, Thhalv10024520m.g, Thhalv10012604m.g, Thhalv10005592m.g, Thhalv10024932m.g, Thhalv10018833m.g, Thhalv10026366m.g, Thhalv10022701m.g, Thhalv10015304m.g, Thhalv10013080m.g,
Thhalv10028666m.g, Thhalv10008258m.g, Thhalv10004067m.g, Thhalv10010387m.g, Thhalv10009715m.g, Thhalv10013408m.g, Thhalv10012453m.g, Thhalv10027442m.g, Thhalv10003209m.g, Thhalv10024222m.g, Thhalv10000689m.g, Thhalv10017578m.g, Thhalv10016191m.g, Thhalv10014851m.g, Thhalv10001025m.g, Thhalv10028814m.g, Thhalv10006488m.g, Thhalv10011460m.g, Thhalv10014561m.g, Thhalv10023389m.g, Thhalv10008985m.g, Thhalv10029136m.g, Thhalv10011528m.g, Thhalv10010555m.g, Thhalv10008947m.g,
Thhalv10024592m.g, Thhalv10017213m.g, Thhalv10029053m.g, Thhalv10023419m.g, Thhalv10005036m.g, Thhalv10008118m.g, Thhalv10005720m.g, Thhalv10009416m.g, Thhalv10012566m.g, Thhalv10016359m.g, Thhalv10025657m.g, Thhalv10001575m.g, Thhalv10017019m.g, Thhalv10022897m.g, Thhalv10021994m.g, Thhalv10008742m.g, Thhalv10003512m.g, Thhalv10008531m.g, Thhalv10002264m.g, Thhalv10028231m.g, Thhalv10015509m.g, Thhalv10011976m.g, Thhalv10002978m.g, Thhalv10028590m.g, Thhalv10027429m.g,
Thhalv10008063m.g, Thhalv10001224m.g, Thhalv10015380m.g, Thhalv10004547m.g, Thhalv10009455m.g, Thhalv10001500m.g, Thhalv10009588m.g, Thhalv10018321m.g, Thhalv10012731m.g, Thhalv10019710m.g, Thhalv10014165m.g, Thhalv10000544m.g, Thhalv10025383m.g, Thhalv10028291m.g, Thhalv10005866m.g, Thhalv10022624m.g, Thhalv10020454m.g, Thhalv10013263m.g, Thhalv10025402m.g, Thhalv10012839m.g, Thhalv10012972m.g, Thhalv10020105m.g, Thhalv10006972m.g, Thhalv10026657m.g, Thhalv10012238m.g,
Thhalv10018430m.g, Thhalv10024297m.g, Thhalv10010751m.g, Thhalv10012833m.g, Thhalv10023727m.g, Thhalv10010850m.g, Thhalv10006625m.g, Thhalv10019265m.g, Thhalv10016295m.g, Thhalv10024335m.g, Thhalv10009493m.g, Thhalv10002882m.g, Thhalv10010992m.g, Thhalv10015747m.g, Thhalv10012167m.g, Thhalv10017865m.g, Thhalv10007252m.g, Thhalv10003753m.g, Thhalv10001945m.g, Thhalv10010685m.g, Thhalv10009414m.g, Thhalv10027735m.g, Thhalv10000355m.g, Thhalv10027567m.g, Thhalv10027239m.g,
Thhalv10012376m.g, Thhalv10011556m.g, Thhalv10003875m.g, Thhalv10019880m.g, Thhalv10000460m.g, Thhalv10020333m.g, Thhalv10025708m.g, Thhalv10021330m.g, Thhalv10014455m.g, Thhalv10014515m.g, Thhalv10008352m.g, Thhalv10000908m.g, Thhalv10025242m.g, Thhalv10023938m.g, Thhalv10018225m.g, Thhalv10018619m.g, Thhalv10011442m.g, Thhalv10024434m.g, Thhalv10016275m.g, Thhalv10004645m.g, Thhalv10005246m.g, Thhalv10013917m.g, Thhalv10002996m.g, Thhalv10027318m.g, Thhalv10018901m.g,
Thhalv10005273m.g, Thhalv10023274m.g, Thhalv10028784m.g, Thhalv10016385m.g, Thhalv10007200m.g, Thhalv10005437m.g, Thhalv10011492m.g, Thhalv10005699m.g, Thhalv10029444m.g, Thhalv10001760m.g, Thhalv10014168m.g, Thhalv10007193m.g, Thhalv10023672m.g, Thhalv10010840m.g, Thhalv10003793m.g, Thhalv10007017m.g, Thhalv10020132m.g, Thhalv10001159m.g, Thhalv10029346m.g, Thhalv10025287m.g, Thhalv10001658m.g, Thhalv10025291m.g, Thhalv10016929m.g, Thhalv10006052m.g, Thhalv10028838m.g,
Thhalv10016589m.g, Thhalv10007597m.g, Thhalv10001944m.g, Thhalv10018264m.g, Thhalv10017944m.g, Thhalv10012420m.g, Thhalv10021611m.g, Thhalv10015309m.g, Thhalv10018910m.g, Thhalv10007785m.g, Thhalv10003555m.g, Thhalv10001972m.g, Thhalv10025037m.g, Thhalv10015934m.g, Thhalv10002398m.g, Thhalv10003728m.g, Thhalv10009289m.g, Thhalv10006986m.g, Thhalv10004737m.g, Thhalv10016737m.g, Thhalv10022635m.g, Thhalv10011544m.g, Thhalv10005710m.g, Thhalv10015364m.g, Thhalv10014784m.g,
Thhalv10023515m.g, Thhalv10004636m.g, Thhalv10028048m.g, Thhalv10013730m.g, Thhalv10021564m.g, Thhalv10003635m.g, Thhalv10016750m.g, Thhalv10003208m.g, Thhalv10025579m.g, Thhalv10023947m.g, Thhalv10002112m.g, Thhalv10022861m.g, Thhalv10019405m.g, Thhalv10015176m.g, Thhalv10001280m.g, Thhalv10008649m.g, Thhalv10004672m.g, Thhalv10024167m.g, Thhalv10024441m.g, Thhalv10002515m.g, Thhalv10027053m.g, Thhalv10002345m.g, Thhalv10016428m.g, Thhalv10009294m.g, Thhalv10008493m.g,
Thhalv10001449m.g, Thhalv10025126m.g, Thhalv10025970m.g, Thhalv10021841m.g, Thhalv10013639m.g, Thhalv10024898m.g, Thhalv10026388m.g, Thhalv10000809m.g, Thhalv10021431m.g, Thhalv10005687m.g, Thhalv10015933m.g, Thhalv10025512m.g, Thhalv10007035m.g, Thhalv10009111m.g, Thhalv10021300m.g, Thhalv10001773m.g, Thhalv10008650m.g, Thhalv10008305m.g, Thhalv10004946m.g, Thhalv10015765m.g, Thhalv10023542m.g, Thhalv10025259m.g, Thhalv10016892m.g, Thhalv10014382m.g, Thhalv10024267m.g,
Thhalv10020375m.g, Thhalv10023979m.g, Thhalv10007960m.g, Thhalv10029510m.g, Thhalv10005061m.g, Thhalv10024257m.g, Thhalv10016217m.g, Thhalv10012427m.g, Thhalv10022498m.g, Thhalv10022002m.g, Thhalv10020139m.g, Thhalv10015918m.g, Thhalv10013614m.g, Thhalv10027824m.g, Thhalv10004996m.g, Thhalv10013289m.g, Thhalv10009554m.g, Thhalv10020527m.g, Thhalv10017900m.g, Thhalv10000130m.g, Thhalv10010167m.g, Thhalv10007454m.g, Thhalv10028423m.g, Thhalv10027764m.g, Thhalv10026747m.g,
Thhalv10012602m.g, Thhalv10016021m.g, Thhalv10005556m.g, Thhalv10010044m.g, Thhalv10020246m.g, Thhalv10000244m.g, Thhalv10009866m.g, Thhalv10029024m.g, Thhalv10007872m.g, Thhalv10022127m.g, Thhalv10008154m.g, Thhalv10013971m.g, Thhalv10004624m.g, Thhalv10001494m.g, Thhalv10028717m.g, Thhalv10015848m.g, Thhalv10017238m.g, Thhalv10006894m.g, Thhalv10021715m.g, Thhalv10011657m.g, Thhalv10009213m.g, Thhalv10010858m.g, Thhalv10007855m.g, Thhalv10008590m.g, Thhalv10012865m.g,
Thhalv10025200m.g, Thhalv10017557m.g, Thhalv10011950m.g, Thhalv10022039m.g, Thhalv10025355m.g, Thhalv10013890m.g, Thhalv10000328m.g, Thhalv10016944m.g, Thhalv10016947m.g, Thhalv10025065m.g, Thhalv10003436m.g, Thhalv10012044m.g, Thhalv10000618m.g, Thhalv10007389m.g, Thhalv10007374m.g, Thhalv10022853m.g, Thhalv10005215m.g, Thhalv10023230m.g, Thhalv10002139m.g, Thhalv10029027m.g, Thhalv10007682m.g, Thhalv10005634m.g, Thhalv10018327m.g, Thhalv10009040m.g, Thhalv10018793m.g,
Thhalv10025973m.g, Thhalv10012850m.g, Thhalv10015534m.g, Thhalv10027655m.g, Thhalv10028170m.g, Thhalv10025864m.g, Thhalv10002385m.g, Thhalv10013635m.g, Thhalv10009594m.g, Thhalv10027744m.g, Thhalv10000008m.g, Thhalv10007444m.g, Thhalv10022196m.g, Thhalv10000678m.g, Thhalv10001762m.g, Thhalv10016945m.g, Thhalv10008018m.g, Thhalv10015909m.g, Thhalv10000959m.g, Thhalv10028532m.g, Thhalv10026571m.g, Thhalv10016915m.g, Thhalv10011504m.g, Thhalv10001199m.g, Thhalv10007209m.g,
Thhalv10001928m.g, Thhalv10025206m.g, Thhalv10021970m.g, Thhalv10027353m.g, Thhalv10021944m.g, Thhalv10005963m.g, Thhalv10026627m.g, Thhalv10020237m.g, Thhalv10025706m.g, Thhalv10016343m.g, Thhalv10010829m.g, Thhalv10019068m.g, Thhalv10007464m.g, Thhalv10011169m.g, Thhalv10011432m.g, Thhalv10026899m.g, Thhalv10019813m.g, Thhalv10016807m.g, Thhalv10023004m.g, Thhalv10001003m.g, Thhalv10015808m.g, Thhalv10024926m.g, Thhalv10007332m.g, Thhalv10022857m.g, Thhalv10023052m.g,
Thhalv10001736m.g, Thhalv10022300m.g, Thhalv10012879m.g, Thhalv10018652m.g, Thhalv10021752m.g, Thhalv10005952m.g, Thhalv10024533m.g, Thhalv10006191m.g, Thhalv10023740m.g, Thhalv10004558m.g, Thhalv10017844m.g, Thhalv10001663m.g, Thhalv10010061m.g, Thhalv10022812m.g, Thhalv10021307m.g, Thhalv10011453m.g, Thhalv10012285m.g, Thhalv10021199m.g, Thhalv10019683m.g, Thhalv10019101m.g, Thhalv10013953m.g, Thhalv10001969m.g, Thhalv10011612m.g, Thhalv10029453m.g, Thhalv10018855m.g,
Thhalv10011474m.g, Thhalv10015501m.g, Thhalv10016903m.g, Thhalv10007993m.g, Thhalv10020835m.g, Thhalv10009199m.g, Thhalv10001043m.g, Thhalv10012342m.g, Thhalv10022232m.g, Thhalv10005581m.g, Thhalv10003164m.g, Thhalv10016080m.g, Thhalv10018889m.g, Thhalv10011095m.g, Thhalv10004551m.g, Thhalv10021493m.g, Thhalv10016367m.g, Thhalv10023820m.g, Thhalv10010068m.g, Thhalv10022226m.g, Thhalv10025903m.g, Thhalv10010293m.g, Thhalv10016297m.g, Thhalv10004811m.g, Thhalv10015467m.g,
Thhalv10017804m.g, Thhalv10019002m.g, Thhalv10007223m.g, Thhalv10027780m.g, Thhalv10018622m.g, Thhalv10013305m.g, Thhalv10007154m.g, Thhalv10000573m.g, Thhalv10013085m.g, Thhalv10001872m.g, Thhalv10006065m.g, Thhalv10015779m.g, Thhalv10021367m.g, Thhalv10014266m.g, Thhalv10028389m.g, Thhalv10010951m.g, Thhalv10001707m.g, Thhalv10023690m.g, Thhalv10008624m.g, Thhalv10009345m.g, Thhalv10017480m.g, Thhalv10016672m.g, Thhalv10003041m.g, Thhalv10004169m.g, Thhalv10001400m.g,
Thhalv10006699m.g, Thhalv10020995m.g, Thhalv10027045m.g, Thhalv10021212m.g, Thhalv10020532m.g, Thhalv10000085m.g, Thhalv10021233m.g, Thhalv10006690m.g, Thhalv10001085m.g, Thhalv10015442m.g, Thhalv10023251m.g, Thhalv10018715m.g, Thhalv10009026m.g, Thhalv10013445m.g, Thhalv10015226m.g, Thhalv10016461m.g, Thhalv10013509m.g, Thhalv10023999m.g, Thhalv10025534m.g, Thhalv10023722m.g, Thhalv10025880m.g, Thhalv10008697m.g, Thhalv10009858m.g, Thhalv10024259m.g, Thhalv10004681m.g,
Thhalv10017854m.g, Thhalv10018070m.g, Thhalv10026444m.g, Thhalv10028435m.g, Thhalv10007623m.g, Thhalv10017764m.g, Thhalv10011225m.g, Thhalv10011031m.g, Thhalv10005715m.g, Thhalv10020329m.g, Thhalv10016033m.g, Thhalv10020096m.g, Thhalv10007189m.g, Thhalv10007822m.g, Thhalv10003120m.g, Thhalv10014862m.g, Thhalv10003155m.g, Thhalv10012443m.g, Thhalv10021193m.g, Thhalv10008436m.g, Thhalv10018804m.g, Thhalv10009974m.g, Thhalv10014652m.g, Thhalv10023001m.g, Thhalv10013969m.g,
Thhalv10000218m.g, Thhalv10011231m.g, Thhalv10008825m.g, Thhalv10017473m.g, Thhalv10027312m.g, Thhalv10019602m.g, Thhalv10002891m.g, Thhalv10026698m.g, Thhalv10020581m.g, Thhalv10014099m.g, Thhalv10026679m.g, Thhalv10025794m.g, Thhalv10016198m.g, Thhalv10012969m.g, Thhalv10002854m.g, Thhalv10017441m.g, Thhalv10019153m.g, Thhalv10011134m.g, Thhalv10015537m.g, Thhalv10009790m.g, Thhalv10017664m.g, Thhalv10024764m.g, Thhalv10011566m.g, Thhalv10003653m.g, Thhalv10018497m.g,
Thhalv10004560m.g, Thhalv10018763m.g, Thhalv10008152m.g, Thhalv10023792m.g, Thhalv10028235m.g, Thhalv10005323m.g, Thhalv10023837m.g, Thhalv10022130m.g, Thhalv10003374m.g, Thhalv10002166m.g, Thhalv10016324m.g, Thhalv10022087m.g, Thhalv10015063m.g, Thhalv10018023m.g, Thhalv10009518m.g, Thhalv10013658m.g, Thhalv10019301m.g, Thhalv10004512m.g, Thhalv10008914m.g, Thhalv10025145m.g, Thhalv10010611m.g, Thhalv10028175m.g, Thhalv10005697m.g, Thhalv10029194m.g, Thhalv10003428m.g,
Thhalv10000711m.g, Thhalv10028998m.g, Thhalv10006309m.g, Thhalv10002613m.g, Thhalv10007892m.g, Thhalv10007258m.g, Thhalv10013822m.g, Thhalv10022658m.g, Thhalv10028476m.g, Thhalv10004796m.g, Thhalv10010725m.g, Thhalv10025457m.g, Thhalv10023972m.g, Thhalv10010972m.g, Thhalv10013901m.g, Thhalv10023346m.g, Thhalv10007466m.g, Thhalv10001627m.g, Thhalv10009744m.g, Thhalv10008903m.g, Thhalv10011022m.g, Thhalv10013687m.g, Thhalv10007456m.g, Thhalv10003785m.g, Thhalv10023058m.g,
Thhalv10029381m.g, Thhalv10010566m.g, Thhalv10025732m.g, Thhalv10021709m.g, Thhalv10006162m.g, Thhalv10014486m.g, Thhalv10015074m.g, Thhalv10003002m.g, Thhalv10008873m.g, Thhalv10011939m.g, Thhalv10013359m.g, Thhalv10022350m.g, Thhalv10024321m.g, Thhalv10001698m.g, Thhalv10006629m.g, Thhalv10013088m.g, Thhalv10023840m.g, Thhalv10002388m.g, Thhalv10018496m.g, Thhalv10003654m.g, Thhalv10017393m.g, Thhalv10022613m.g, Thhalv10028384m.g, Thhalv10018457m.g, Thhalv10025630m.g,
Thhalv10028208m.g, Thhalv10020529m.g, Thhalv10020710m.g, Thhalv10020480m.g, Thhalv10026682m.g, Thhalv10014395m.g, Thhalv10025224m.g, Thhalv10005517m.g, Thhalv10002001m.g, Thhalv10023986m.g, Thhalv10000049m.g, Thhalv10012245m.g, Thhalv10018204m.g, Thhalv10028155m.g, Thhalv10012983m.g, Thhalv10024808m.g, Thhalv10027196m.g, Thhalv10023337m.g, Thhalv10009624m.g, Thhalv10023744m.g, Thhalv10002607m.g, Thhalv10021245m.g, Thhalv10003926m.g, Thhalv10016334m.g, Thhalv10027396m.g,
Thhalv10017344m.g, Thhalv10002107m.g, Thhalv10019078m.g, Thhalv10027229m.g, Thhalv10022512m.g, Thhalv10004982m.g, Thhalv10025990m.g, Thhalv10014091m.g, Thhalv10024949m.g, Thhalv10029078m.g, Thhalv10011494m.g, Thhalv10001299m.g, Thhalv10001843m.g, Thhalv10028073m.g, Thhalv10010909m.g, Thhalv10018223m.g, Thhalv10028325m.g, Thhalv10015376m.g, Thhalv10023523m.g, Thhalv10011767m.g, Thhalv10027173m.g, Thhalv10028501m.g, Thhalv10027112m.g, Thhalv10016199m.g, Thhalv10012549m.g,
Thhalv10015210m.g, Thhalv10002397m.g, Thhalv10007337m.g, Thhalv10006737m.g, Thhalv10006606m.g, Thhalv10027981m.g, Thhalv10006054m.g, Thhalv10004100m.g, Thhalv10021397m.g, Thhalv10012139m.g, Thhalv10014722m.g, Thhalv10012573m.g, Thhalv10007117m.g, Thhalv10019004m.g, Thhalv10027050m.g, Thhalv10001128m.g, Thhalv10021230m.g, Thhalv10023601m.g, Thhalv10021811m.g, Thhalv10016368m.g, Thhalv10019204m.g, Thhalv10025343m.g, Thhalv10011158m.g, Thhalv10011520m.g, Thhalv10023873m.g,
Thhalv10026044m.g, Thhalv10004701m.g, Thhalv10002704m.g, Thhalv10028331m.g, Thhalv10011611m.g, Thhalv10024294m.g, Thhalv10006063m.g, Thhalv10009101m.g, Thhalv10029457m.g, Thhalv10015051m.g, Thhalv10009239m.g, Thhalv10019428m.g, Thhalv10005422m.g, Thhalv10018231m.g, Thhalv10023084m.g, Thhalv10010358m.g, Thhalv10011606m.g, Thhalv10022503m.g, Thhalv10025260m.g, Thhalv10011813m.g, Thhalv10025089m.g, Thhalv10022750m.g, Thhalv10023214m.g, Thhalv10023384m.g, Thhalv10005884m.g,
Thhalv10007259m.g, Thhalv10001758m.g, Thhalv10024295m.g, Thhalv10007911m.g, Thhalv10000043m.g, Thhalv10005977m.g, Thhalv10017898m.g, Thhalv10002560m.g, Thhalv10026774m.g, Thhalv10019243m.g, Thhalv10027870m.g, Thhalv10003466m.g, Thhalv10007443m.g, Thhalv10010053m.g, Thhalv10002387m.g, Thhalv10015856m.g, Thhalv10009390m.g, Thhalv10009426m.g, Thhalv10004674m.g, Thhalv10023386m.g, Thhalv10026995m.g, Thhalv10028448m.g, Thhalv10015971m.g, Thhalv10011479m.g, Thhalv10016394m.g,
Thhalv10008030m.g, Thhalv10027151m.g, Thhalv10000359m.g, Thhalv10015787m.g, Thhalv10006190m.g, Thhalv10014392m.g, Thhalv10001478m.g, Thhalv10000969m.g, Thhalv10006896m.g, Thhalv10018354m.g, Thhalv10026924m.g, Thhalv10004731m.g, Thhalv10013419m.g, Thhalv10017793m.g, Thhalv10014585m.g, Thhalv10011875m.g, Thhalv10020238m.g, Thhalv10010264m.g, Thhalv10012726m.g, Thhalv10009206m.g, Thhalv10002353m.g, Thhalv10000568m.g, Thhalv10007366m.g, Thhalv10021951m.g, Thhalv10015659m.g,
Thhalv10000336m.g, Thhalv10028743m.g, Thhalv10023726m.g, Thhalv10026278m.g, Thhalv10025198m.g, Thhalv10014354m.g, Thhalv10012826m.g, Thhalv10026429m.g, Thhalv10000488m.g, Thhalv10003760m.g, Thhalv10020602m.g, Thhalv10010963m.g, Thhalv10023573m.g, Thhalv10008168m.g, Thhalv10027027m.g, Thhalv10000836m.g, Thhalv10016613m.g, Thhalv10001893m.g, Thhalv10027585m.g, Thhalv10003765m.g, Thhalv10028504m.g, Thhalv10022599m.g, Thhalv10025597m.g, Thhalv10013578m.g, Thhalv10024755m.g,
Thhalv10007604m.g, Thhalv10023571m.g, Thhalv10003384m.g, Thhalv10026368m.g, Thhalv10017858m.g, Thhalv10024753m.g, Thhalv10022697m.g, Thhalv10028236m.g, Thhalv10012466m.g, Thhalv10019892m.g, Thhalv10002490m.g, Thhalv10025654m.g, Thhalv10005484m.g, Thhalv10015382m.g, Thhalv10016698m.g, Thhalv10012473m.g, Thhalv10025442m.g, Thhalv10005945m.g, Thhalv10003417m.g, Thhalv10013517m.g, Thhalv10005436m.g, Thhalv10012636m.g, Thhalv10004875m.g, Thhalv10023971m.g, Thhalv10009140m.g,
Thhalv10013426m.g, Thhalv10017889m.g, Thhalv10008528m.g, Thhalv10005285m.g, Thhalv10019189m.g, Thhalv10029528m.g, Thhalv10025052m.g, Thhalv10004517m.g, Thhalv10021683m.g, Thhalv10005667m.g, Thhalv10004236m.g, Thhalv10004972m.g, Thhalv10003679m.g, Thhalv10004352m.g, Thhalv10013771m.g, Thhalv10007698m.g, Thhalv10014205m.g, Thhalv10010503m.g, Thhalv10011780m.g, Thhalv10026652m.g, Thhalv10019809m.g, Thhalv10010030m.g, Thhalv10025663m.g, Thhalv10004196m.g, Thhalv10015099m.g,
Thhalv10002114m.g, Thhalv10006265m.g, Thhalv10024229m.g, Thhalv10017139m.g, Thhalv10006443m.g, Thhalv10014183m.g, Thhalv10018389m.g, Thhalv10021971m.g, Thhalv10006698m.g, Thhalv10024565m.g, Thhalv10019926m.g, Thhalv10016239m.g, Thhalv10014599m.g, Thhalv10009276m.g, Thhalv10012446m.g, Thhalv10019314m.g, Thhalv10027083m.g, Thhalv10000691m.g, Thhalv10017643m.g, Thhalv10014435m.g, Thhalv10001537m.g, Thhalv10024922m.g, Thhalv10005797m.g, Thhalv10014256m.g, Thhalv10025266m.g,
Thhalv10023736m.g, Thhalv10027377m.g, Thhalv10019159m.g, Thhalv10018304m.g, Thhalv10012989m.g, Thhalv10006652m.g, Thhalv10022980m.g, Thhalv10007069m.g, Thhalv10015384m.g, Thhalv10002698m.g, Thhalv10025323m.g, Thhalv10013633m.g, Thhalv10025012m.g, Thhalv10009658m.g, Thhalv10000321m.g, Thhalv10018104m.g, Thhalv10025162m.g, Thhalv10028588m.g, Thhalv10027730m.g, Thhalv10006356m.g, Thhalv10019850m.g, Thhalv10016616m.g, Thhalv10006495m.g, Thhalv10010294m.g, Thhalv10023150m.g,
Thhalv10022827m.g, Thhalv10026095m.g, Thhalv10001989m.g, Thhalv10006354m.g, Thhalv10010608m.g, Thhalv10016447m.g, Thhalv10004440m.g, Thhalv10027234m.g, Thhalv10011847m.g, Thhalv10014081m.g, Thhalv10002234m.g, Thhalv10018610m.g, Thhalv10003136m.g, Thhalv10004696m.g, Thhalv10026015m.g, Thhalv10029442m.g, Thhalv10010745m.g, Thhalv10007104m.g, Thhalv10015461m.g, Thhalv10018790m.g, Thhalv10024315m.g, Thhalv10029311m.g, Thhalv10015294m.g, Thhalv10026677m.g, Thhalv10019355m.g,
Thhalv10025989m.g, Thhalv10014897m.g, Thhalv10026081m.g, Thhalv10020381m.g, Thhalv10019436m.g, Thhalv10028728m.g, Thhalv10007507m.g, Thhalv10011740m.g, Thhalv10023231m.g, Thhalv10025004m.g, Thhalv10007014m.g, Thhalv10016329m.g, Thhalv10016322m.g, Thhalv10024526m.g, Thhalv10024192m.g, Thhalv10003429m.g, Thhalv10016115m.g, Thhalv10022227m.g, Thhalv10022255m.g, Thhalv10021434m.g, Thhalv10013941m.g, Thhalv10007821m.g, Thhalv10009770m.g, Thhalv10020561m.g, Thhalv10011534m.g,
Thhalv10027290m.g, Thhalv10003681m.g, Thhalv10017180m.g, Thhalv10012405m.g, Thhalv10027639m.g, Thhalv10012988m.g, Thhalv10006512m.g, Thhalv10005077m.g, Thhalv10027945m.g, Thhalv10000578m.g, Thhalv10016091m.g, Thhalv10000782m.g, Thhalv10019795m.g, Thhalv10020844m.g, Thhalv10028757m.g, Thhalv10019176m.g, Thhalv10005129m.g, Thhalv10019268m.g, Thhalv10012543m.g, Thhalv10012419m.g, Thhalv10022513m.g, Thhalv10014103m.g, Thhalv10015257m.g, Thhalv10014213m.g, Thhalv10011561m.g,
Thhalv10007983m.g, Thhalv10022322m.g, Thhalv10008468m.g, Thhalv10012516m.g, Thhalv10019452m.g, Thhalv10010600m.g, Thhalv10011720m.g, Thhalv10022663m.g, Thhalv10022555m.g, Thhalv10017256m.g, Thhalv10024643m.g, Thhalv10025471m.g, Thhalv10021977m.g, Thhalv10016901m.g, Thhalv10024162m.g, Thhalv10018515m.g, Thhalv10014282m.g, Thhalv10003388m.g, Thhalv10009551m.g, Thhalv10016301m.g, Thhalv10012720m.g, Thhalv10016292m.g, Thhalv10003893m.g, Thhalv10013786m.g, Thhalv10001524m.g,
Thhalv10020853m.g, Thhalv10006343m.g, Thhalv10021408m.g, Thhalv10014719m.g, Thhalv10000899m.g, Thhalv10016444m.g, Thhalv10006563m.g, Thhalv10013830m.g, Thhalv10020490m.g, Thhalv10002237m.g, Thhalv10028237m.g, Thhalv10020508m.g, Thhalv10013241m.g, Thhalv10026073m.g, Thhalv10015865m.g, Thhalv10002404m.g, Thhalv10010601m.g, Thhalv10014636m.g, Thhalv10015306m.g, Thhalv10012601m.g, Thhalv10017708m.g, Thhalv10016507m.g, Thhalv10012030m.g, Thhalv10012501m.g, Thhalv10024349m.g,
Thhalv10012084m.g, Thhalv10015791m.g, Thhalv10003540m.g, Thhalv10008483m.g, Thhalv10020800m.g, Thhalv10018295m.g, Thhalv10028943m.g, Thhalv10008551m.g, Thhalv10022381m.g, Thhalv10029081m.g, Thhalv10003015m.g, Thhalv10002394m.g, Thhalv10026048m.g, Thhalv10004969m.g, Thhalv10021231m.g, Thhalv10002763m.g, Thhalv10003315m.g, Thhalv10016331m.g, Thhalv10026129m.g, Thhalv10024351m.g, Thhalv10000574m.g, Thhalv10012398m.g, Thhalv10018511m.g, Thhalv10026358m.g, Thhalv10017369m.g,
Thhalv10014033m.g, Thhalv10009546m.g, Thhalv10016804m.g, Thhalv10002453m.g, Thhalv10018068m.g, Thhalv10011316m.g, Thhalv10001648m.g, Thhalv10024234m.g, Thhalv10027087m.g, Thhalv10004890m.g, Thhalv10027996m.g, Thhalv10027844m.g, Thhalv10001120m.g, Thhalv10015947m.g, Thhalv10014029m.g, Thhalv10028459m.g, Thhalv10021267m.g, Thhalv10007577m.g, Thhalv10002435m.g, Thhalv10014407m.g, Thhalv10010774m.g, Thhalv10005081m.g, Thhalv10015729m.g, Thhalv10021220m.g, Thhalv10009532m.g,
Thhalv10024606m.g, Thhalv10000723m.g, Thhalv10003620m.g, Thhalv10028688m.g, Thhalv10009377m.g, Thhalv10018636m.g, Thhalv10026854m.g, Thhalv10007535m.g, Thhalv10004514m.g, Thhalv10003749m.g, Thhalv10011712m.g, Thhalv10029240m.g, Thhalv10010818m.g, Thhalv10000699m.g, Thhalv10005854m.g, Thhalv10009008m.g, Thhalv10019468m.g, Thhalv10015042m.g, Thhalv10010946m.g, Thhalv10024961m.g, Thhalv10010362m.g, Thhalv10002383m.g, Thhalv10022905m.g, Thhalv10016319m.g, Thhalv10007287m.g,
Thhalv10011337m.g, Thhalv10009048m.g, Thhalv10020751m.g, Thhalv10027545m.g, Thhalv10013472m.g, Thhalv10014291m.g, Thhalv10001024m.g, Thhalv10010490m.g, Thhalv10010653m.g, Thhalv10027554m.g, Thhalv10003523m.g, Thhalv10011569m.g, Thhalv10007495m.g, Thhalv10008687m.g, Thhalv10001979m.g, Thhalv10001201m.g, Thhalv10018850m.g, Thhalv10029417m.g, Thhalv10012301m.g, Thhalv10019655m.g, Thhalv10026589m.g, Thhalv10002119m.g, Thhalv10009185m.g, Thhalv10021618m.g, Thhalv10014828m.g,
Thhalv10004655m.g, Thhalv10003573m.g, Thhalv10000952m.g, Thhalv10023538m.g, Thhalv10002907m.g, Thhalv10018220m.g, Thhalv10004168m.g, Thhalv10020403m.g, Thhalv10005650m.g, Thhalv10008221m.g, Thhalv10016332m.g, Thhalv10005020m.g, Thhalv10024836m.g, Thhalv10014631m.g, Thhalv10005841m.g, Thhalv10003086m.g, Thhalv10020983m.g, Thhalv10000994m.g, Thhalv10010305m.g, Thhalv10027453m.g, Thhalv10025673m.g, Thhalv10010472m.g, Thhalv10020202m.g, Thhalv10008934m.g, Thhalv10018163m.g,
Thhalv10024133m.g, Thhalv10019930m.g, Thhalv10020655m.g, Thhalv10026185m.g, Thhalv10025365m.g, Thhalv10004084m.g, Thhalv10007710m.g, Thhalv10008036m.g, Thhalv10023717m.g, Thhalv10028290m.g, Thhalv10027423m.g, Thhalv10021103m.g, Thhalv10005968m.g, Thhalv10016802m.g, Thhalv10028380m.g, Thhalv10026790m.g, Thhalv10015077m.g, Thhalv10023681m.g, Thhalv10019782m.g, Thhalv10026307m.g, Thhalv10027670m.g, Thhalv10020459m.g, Thhalv10001369m.g, Thhalv10015036m.g, Thhalv10024566m.g,
Thhalv10009081m.g, Thhalv10018688m.g, Thhalv10011114m.g, Thhalv10005657m.g, Thhalv10020155m.g, Thhalv10027709m.g, Thhalv10011505m.g, Thhalv10014509m.g, Thhalv10001600m.g, Thhalv10002860m.g, Thhalv10019666m.g, Thhalv10014469m.g, Thhalv10001900m.g, Thhalv10006831m.g, Thhalv10011572m.g, Thhalv10027004m.g, Thhalv10020067m.g, Thhalv10016459m.g, Thhalv10012010m.g, Thhalv10013486m.g, Thhalv10019201m.g, Thhalv10014467m.g, Thhalv10024783m.g, Thhalv10014675m.g, Thhalv10014546m.g,
Thhalv10016095m.g, Thhalv10008162m.g, Thhalv10003296m.g, Thhalv10018345m.g, Thhalv10007478m.g, Thhalv10001401m.g, Thhalv10018599m.g, Thhalv10028927m.g, Thhalv10025427m.g, Thhalv10007671m.g, Thhalv10017333m.g, Thhalv10021675m.g, Thhalv10013634m.g, Thhalv10028307m.g, Thhalv10002249m.g, Thhalv10005169m.g, Thhalv10011413m.g, Thhalv10004321m.g, Thhalv10011908m.g, Thhalv10013194m.g, Thhalv10014224m.g, Thhalv10025227m.g, Thhalv10024701m.g, Thhalv10006766m.g, Thhalv10007083m.g,
Thhalv10005433m.g, Thhalv10014620m.g, Thhalv10002936m.g, Thhalv10024151m.g, Thhalv10001531m.g, Thhalv10023609m.g, Thhalv10017732m.g, Thhalv10016127m.g, Thhalv10021381m.g, Thhalv10023866m.g, Thhalv10019444m.g, Thhalv10021984m.g, Thhalv10005421m.g, Thhalv10028947m.g, Thhalv10016076m.g, Thhalv10014526m.g, Thhalv10007898m.g, Thhalv10004120m.g, Thhalv10018693m.g, Thhalv10016674m.g, Thhalv10026649m.g, Thhalv10011926m.g, Thhalv10012164m.g, Thhalv10022004m.g, Thhalv10018247m.g,
Thhalv10015607m.g, Thhalv10026070m.g, Thhalv10009913m.g, Thhalv10002948m.g, Thhalv10015717m.g, Thhalv10001010m.g, Thhalv10024626m.g, Thhalv10024045m.g, Thhalv10027860m.g, Thhalv10001461m.g, Thhalv10009214m.g, Thhalv10008190m.g, Thhalv10020172m.g, Thhalv10008448m.g, Thhalv10017780m.g, Thhalv10009865m.g, Thhalv10001194m.g, Thhalv10026665m.g, Thhalv10006963m.g, Thhalv10017741m.g, Thhalv10020876m.g, Thhalv10020597m.g, Thhalv10020164m.g, Thhalv10013703m.g, Thhalv10006372m.g,
Thhalv10023761m.g, Thhalv10010588m.g, Thhalv10010578m.g, Thhalv10003894m.g, Thhalv10022219m.g, Thhalv10008665m.g, Thhalv10025847m.g, Thhalv10010610m.g, Thhalv10026483m.g, Thhalv10026754m.g, Thhalv10024873m.g, Thhalv10016967m.g, Thhalv10029514m.g, Thhalv10022840m.g, Thhalv10029148m.g, Thhalv10013471m.g, Thhalv10025441m.g, Thhalv10000206m.g, Thhalv10008393m.g, Thhalv10003771m.g, Thhalv10020032m.g, Thhalv10025017m.g, Thhalv10013469m.g, Thhalv10021686m.g, Thhalv10016383m.g,
Thhalv10025979m.g, Thhalv10017689m.g, Thhalv10027427m.g, Thhalv10000645m.g, Thhalv10026035m.g, Thhalv10008050m.g, Thhalv10009494m.g, Thhalv10010997m.g, Thhalv10005986m.g, Thhalv10027776m.g, Thhalv10017759m.g, Thhalv10025223m.g, Thhalv10018438m.g, Thhalv10011884m.g, Thhalv10006409m.g, Thhalv10018116m.g, Thhalv10010923m.g, Thhalv10022788m.g, Thhalv10020754m.g, Thhalv10028956m.g, Thhalv10027479m.g, Thhalv10029206m.g, Thhalv10020293m.g, Thhalv10022941m.g, Thhalv10000817m.g

Regulon: Thhalv10001632m.g targets
